MapMan bin: RNA biosynthesis > DNA-dependent RNA polymerase (Pol) complexes > Pol II catalytic components > subunit 2
Species: Aquilegia oxysepala
Database: MapMan bin assignment (PLAZA 5.0)
Identifier: 15.1.2.2
Parent bin: RNA biosynthesis > DNA-dependent RNA polymerase (Pol) complexes > Pol II catalytic components

Genes assigned to this bin (1):
- Aqoxy4G00850
